Nutrient uptake > copper uptake > reduction-based uptake > COPT Cu(+) transporter
Cyanidioschyzon merolae, MapMan bin assignment (Mercator4 X4, Ensembl Plants 39)

Identifier: 25.5.2.2
Parent bin: Nutrient uptake > copper uptake > reduction-based uptake

Genes assigned to this bin (1):
- CYME_CMS307C (hypothetical protein)
